Clusters of the STRING functional association network
Organism: [Clostridium] scindens ATCC 35704

Mixed, incl. Peptidyl-cysteine modification, and Putative peptidoglycan binding domain: trmL, patA_1, EDS07970.1, thiL, vanW
Mixed, incl. dGTP metabolic process, and Polyphosphate kinase activity: EDS08570.1, EDS08571.1, EDS08572.1, EDS08433.1, trmK, dgt_2, pap, EDS08441.1, EDS08442.1, Dgt_1, EDS07657.1, ppk1, topB_3, glmU_1, EDS06573.1, hit, SigE_1, yigZ
Mixed, incl. dGTP metabolic process, and Polyphosphate kinase activity: EDS08433.1, trmK, dgt_2, pap, EDS08441.1, EDS08442.1, Dgt_1, EDS07657.1, ppk1, topB_3, glmU_1, yigZ
Mixed, incl. dGTP metabolic process, and tRNA (adenine) methyltransferase activity: EDS08433.1, trmK, dgt_2, EDS08441.1, EDS08442.1, Dgt_1
Mixed, incl. Translation elongation factor EF1A/initiation factor IF2gamma, C-terminal, and Ribosomal large subunit assembly: tuf, infC, rpmI, rplT, tsf
Mixed, incl. RIO1 family, and Pyruvate phosphate dikinase, AMP/ATP-binding: EDS08570.1, EDS08571.1, EDS08572.1, EDS06573.1, hit, SigE_1
Mostly uncharacterized, incl. Iron-sulfur cluster assembly, and Glycerophospholipid metabolism: MgsR, Acm_2, mntP, prmA, rsmE, iscS_2, thiI, IscR_2, cymR_1, CspA, ComEC_2, EDS08351.1, EDS08352.1, EDS08353.1, EDS08354.1, EDS08355.1, cinA_2, pgsA, rimO, EDS08361.1, EDS08363.1, EDS08364.1, CymR_2, nifS, nifU, trmU, HisK, EDS07197.1, EDS07198.1, cmk_1, EDS07200.1, srpR_1, psd, EDS07204.1, mprF-2, EDS07206.1, niaR, nadC, NadB, nadA, opuBA, EDS07212.1, EDS07213.1, EDS07214.1, sufS_1, EDS06714.1, EDS06715.1, EDS06716.1, ecfA1_2, pgsA_1
Mixed, incl. Iron-sulfur cluster assembly, and Iron-dependent Transcriptional regulator: MgsR, Acm_2, mntP, prmA, rsmE, iscS_2, thiI, IscR_2, cymR_1, CspA, ComEC_2, EDS08351.1, EDS08352.1, EDS08353.1, EDS08354.1, EDS08355.1, cinA_2, pgsA, rimO, EDS08361.1, EDS08363.1, EDS08364.1, CymR_2, nifS, nifU, trmU, HisK, sufS_1, EDS06714.1, EDS06715.1, EDS06716.1, ecfA1_2, pgsA_1
Mixed, incl. CDP-diacylglycerol--glycerol-3-phosphate 3-phosphatidyltransferase, and Iron-sulfur cluster assembly: ComEC_2, EDS08351.1, EDS08352.1, EDS08353.1, EDS08354.1, EDS08355.1, cinA_2, pgsA, rimO, EDS08361.1, EDS08363.1, EDS08364.1, sufS_1, EDS06714.1, EDS06715.1, EDS06716.1, ecfA1_2, pgsA_1
Mixed, incl. CDP-diacylglycerol--glycerol-3-phosphate 3-phosphatidyltransferase, and Deacetylase PdaC: ComEC_2, EDS08351.1, EDS08354.1, EDS08355.1, cinA_2, pgsA, rimO, EDS08361.1, EDS08363.1, EDS08364.1, pgsA_1
Mixed, incl. CDP-diacylglycerol--glycerol-3-phosphate 3-phosphatidyltransferase, and Deacetylase PdaC: EDS08354.1, EDS08355.1, cinA_2, pgsA, rimO, pgsA_1
Iron-sulfur cluster assembly, and Cys/Met metabolism PLP-dependent enzyme: EDS08352.1, EDS08353.1, sufS_1, EDS06715.1, ecfA1_2
Mixed, incl. Iron-dependent Transcriptional regulator, and Iron-sulfur cluster assembly: MgsR, Acm_2, mntP, prmA, rsmE, iscS_2, thiI, IscR_2, cymR_1, CspA, CymR_2, nifS, nifU, trmU, HisK
Iron-sulfur cluster assembly, and tRNA methyl transferase HUP domain: CymR_2, nifS, nifU, trmU, HisK
Mixed, incl. THUMP domain, and Manganese ion transport: MgsR, Acm_2, mntP, prmA, rsmE, iscS_2, thiI
Mixed, incl. Quinolinate metabolic process, and Glycerophospholipid metabolism: EDS07197.1, EDS07198.1, cmk_1, EDS07200.1, srpR_1, psd, EDS07204.1, mprF-2, EDS07206.1, niaR, nadC, NadB, nadA, opuBA, EDS07212.1, EDS07213.1, EDS07214.1
Mixed, incl. Quinolinate metabolic process, and PAP2 superfamily: psd, EDS07204.1, mprF-2, EDS07206.1, niaR, nadC, NadB, nadA, opuBA, EDS07212.1, EDS07213.1, EDS07214.1
Mixed, incl. Quinolinate metabolic process, and FAD-dependent oxidoreductase 2, FAD binding domain: niaR, nadC, NadB, nadA, opuBA, EDS07212.1
Mixed, incl. Protein of unknown function DUF6465, and Glutamate metabolic process: EDS07197.1, EDS07198.1, cmk_1, EDS07200.1, srpR_1
Mixed, incl. Thioesterase domain, and MraW methylase family: truA, EDS07495.1, EDS07496.1, mgtE-2, EDS07056.1, EDS07057.1
Mostly uncharacterized, incl. K Homology domain, type 2, and Metalloenzyme, LuxS/M16 peptidase-like: glyS, recO, EDS07234.1, era, EDS07236.1, EDS07237.1, MleN_2, EDS07239.1, EDS07240.1, EDS07241.1, EDS07243.1, EDS07244.1
Mixed, incl. Sodium:neurotransmitter symporter, and Na+/H+ antiporter family: MleN_2, EDS07239.1, EDS07240.1, EDS07241.1, EDS07243.1, EDS07244.1
Mixed, incl. K Homology domain, type 2, and Metalloenzyme, LuxS/M16 peptidase-like: glyS, recO, EDS07234.1, era, EDS07236.1, EDS07237.1
Mostly uncharacterized, incl. Sulfur compound catabolic process, and PAP2 superfamily: EDS07817.1, EDS07818.1, EDS07820.1, EDS06533.1, EDS06534.1, EDS06535.1, EDS06536.1, rpsA_1, mtrR_1, ytlR, EDS06540.1, EDS06541.1, EDS06542.1, rbn_1, EDS05826.1, EDS05827.1, EDS05831.1, srtB-4, EDS05833.1, EDS05834.1, EDS05835.1, dnaJ_2, EDS05837.1
Mixed, incl. Sulfur compound catabolic process, and Flavodoxin, conserved site: EDS07817.1, EDS07818.1, EDS07820.1, rbn_1, EDS05826.1, EDS05827.1, EDS05831.1, srtB-4, EDS05833.1, EDS05834.1, EDS05835.1, dnaJ_2, EDS05837.1
Mixed, incl. Flavodoxin, conserved site, and Cysteine catabolic process: EDS05831.1, srtB-4, EDS05833.1, EDS05834.1, EDS05835.1, dnaJ_2, EDS05837.1
Mixed, incl. PAP2 superfamily, and YqgF/RNase H-like domain: EDS06533.1, EDS06534.1, EDS06535.1, EDS06536.1, rpsA_1, mtrR_1, ytlR, EDS06540.1, EDS06541.1, EDS06542.1
Mixed, incl. PAP2 superfamily, and Diacylglycerol/lipid kinase: mtrR_1, ytlR, EDS06540.1, EDS06541.1, EDS06542.1
Mixed, incl. YqgF/RNase H-like domain, and Cysteine catabolic process: EDS06533.1, EDS06534.1, EDS06535.1, EDS06536.1, rpsA_1
Mixed, incl. Electron transport chain, and CoA-ligase activity: hndC_2, EDS08070.1, hypA_2, gltD_1, hypB, EDS08074.1, EDS08129.1, urdA, PutP, nifJ, EDS07042.1, EDS07043.1, EDS07044.1, EDS07045.1, iorA, EDS07047.1, EDS07048.1, Nox, etfA, carD_2, EDS06846.1, hndD_2, sfrB_1, EDS06718.1, petC1, EDS05490.1, nuoE_2, hndC_3, hndD_3, nuoE_1, polC_1, EDS05015.1, HydA_2, rsbT, EDS05018.1, hndA, ResE_1, HndB, hndC_1, HndD_1, EDS05025.1, HydA_1, EDS05027.1, iorA-2, EDS05080.1, paaK, EDS05114.1
Mixed, incl. 4Fe-4S ferredoxin, iron-sulphur binding, conserved site, and Respirasome: hndC_2, EDS08070.1, hypA_2, gltD_1, hypB, EDS08074.1, EDS08129.1, urdA, hndD_2, sfrB_1, EDS06718.1, petC1, EDS05490.1, nuoE_2, hndC_3, hndD_3, nuoE_1, polC_1, EDS05015.1, HydA_2, rsbT, EDS05018.1, hndA, ResE_1, HndB, hndC_1, HndD_1, EDS05025.1, HydA_1, EDS05027.1, EDS05114.1
4Fe-4S ferredoxin, iron-sulphur binding, conserved site, and Respirasome: hndC_2, EDS08129.1, urdA, hndD_2, sfrB_1, EDS06718.1, petC1, EDS05490.1, nuoE_2, hndC_3, hndD_3, nuoE_1, polC_1, EDS05015.1, HydA_2, rsbT, EDS05018.1, hndA, ResE_1, HndB, hndC_1, HndD_1, EDS05025.1, HydA_1, EDS05027.1, EDS05114.1
NADH dehydrogenase (ubiquinone) activity, and NuoE domain: hndC_2, EDS08129.1, urdA, hndD_2, sfrB_1, EDS06718.1, petC1, EDS05490.1, nuoE_2, hndC_3, hndD_3, nuoE_1, hndA, hndC_1, HndD_1, EDS05114.1
NADH dehydrogenase (ubiquinone) activity, and NuoE domain: hndD_2, sfrB_1, EDS06718.1, nuoE_2, hndC_3, hndD_3, nuoE_1, hndA, hndC_1, HndD_1
NADH-ubiquinone oxidoreductase-G iron-sulfur binding region, and NADH-ubiquinone oxidoreductase-F iron-sulfur binding region: hndD_2, sfrB_1, hndA, hndC_1, HndD_1
Mixed, incl. 4Fe-4S domain, and HPr(Ser) kinase/phosphorylase-like, N-terminal domain superfamily: polC_1, EDS05015.1, HydA_2, rsbT, EDS05018.1, ResE_1, HndB, EDS05025.1, HydA_1, EDS05027.1
HPr(Ser) kinase/phosphorylase-like, N-terminal domain superfamily, and 4Fe-4S domain: polC_1, EDS05015.1, HydA_2, rsbT, EDS05018.1
Nickel cation binding, and Dihydroprymidine dehydrogenase domain II: EDS08070.1, hypA_2, gltD_1, hypB, EDS08074.1
Mixed, incl. Oxidoreductase activity, acting on the aldehyde or oxo group of donors, and CoA-ligase activity: PutP, nifJ, EDS07042.1, EDS07043.1, EDS07044.1, EDS07045.1, iorA, EDS07047.1, EDS07048.1, Nox, etfA, carD_2, EDS06846.1, iorA-2, EDS05080.1, paaK
Mixed, incl. CoA-ligase activity, and Pyruvate ferredoxin/flavodoxin oxidoreductase: PutP, nifJ, EDS07042.1, EDS07043.1, EDS07044.1, EDS07045.1, iorA, EDS07047.1, iorA-2, EDS05080.1, paaK
